Glycosylphosphatidylinositol (GPI)-anchor biosynthesis - Lipotes vexillifer (Yangtze River dolphin)
KEGG pathway lve00563
Organism: Lipotes vexillifer (Yangtze River dolphin) (Eukaryotes > Animals > Mammals > Artiodactyla)
Genes are placed on KEGG's reference pathway by orthology. The organism may not use every step.
Class: Metabolism > Glycan biosynthesis and metabolism

Cell surface proteins can be attached to the cell membrane via the glycolipid structure called glycosylphosphatidylinositol (GPI) anchor. Hundreds of GPI-anchored proteins have been identified in many eukaryotes ranging from protozoa and fungi to mammals. All protein-linked GPI anchors share a common core structure, characterized by the substructure Man (a1-4) GlcN (a1-6) myo-inositol-1P-lipid. Biosynthesis of GPI anchors proceeds in three stages: (i) preassembly of a GPI precursor in the ER membrane, (ii) attachment of the GPI to the C-terminus of a newly synthesized protein in the lumen of the ER, and (iii) lipid remodeling and/or carbohydrate side-chain modifications in the ER and the Golgi. Defects of GPI anchor biosynthesis gene result in a genetic disorder, paroxysmal nocturnal hemoglobinuria.

GPI-anchor biosynthesis, core oligosaccharide (module M00065, complete in this genome):
1. 1-Phosphatidyl-D-myo-inositol => (GlcNAc)1 (Ino-P)1. UDP-N-acetyl-D-glucosamine + 1-Phosphatidyl-D-myo-inositol <=> UDP + G00143 (R05916, EC 2.4.1.198). Catalysed by phosphatidylinositol N-acetylglucosaminyltransferase subunit A: PIGA (103087414); phosphatidylinositol N-acetylglucosaminyltransferase subunit H: PIGH (103069055); phosphatidylinositol N-acetylglucosaminyltransferase subunit C: PIGC (103073814); phosphatidylinositol N-acetylglucosaminyltransferase subunit Q: PIGQ (103082750); phosphatidylinositol N-acetylglucosaminyltransferase subunit P: PIGP (103082289); dolichol phosphate-mannose biosynthesis regulatory protein: DPM2 (103081934); phosphatidylinositol N-acetylglucosaminyltransferase subunit Y: 103070538, PIGY (103076249), 103078601.
2. (GlcNAc)1 (Ino-P)1 => (GlcN)1 (Ino-P)1. G00143 + H2O <=> G00144 + Acetate (R05917, EC 3.5.1.89). Catalysed by N-acetylglucosaminylphosphatidylinositol deacetylase: PIGL (103077014).
3. (GlcN)1 (Ino-P)1 => (GlcN)1 (Ino(acyl)-P)1. G00144 + Palmitoyl-CoA <=> G00145 + CoA (R05918, EC 2.3.-.-). Catalysed by glucosaminylphosphatidylinositol acyltransferase: PIGW (103070401).
4. (GlcN)1 (Ino(acyl)-P)1 => (GlcN)1 (Ino(acyl)-P)1 (Man)1. Dolichyl phosphate D-mannose + G00145 <=> Dolichyl phosphate + G00146 (R05919, EC 2.4.1.-). Catalysed by GPI mannosyltransferase 1 subunit M: PIGM (103074241); GPI mannosyltransferase 1 subunit X: PIGX (103088857).
5. (GlcN)1 (Ino(acyl)-P)1 (Man)1 <=> (GlcN)1 (Ino(acyl)-P)1 (Man)2. G00146 + Dolichyl phosphate D-mannose <=> G13128 + Dolichyl phosphate (R12350, EC 2.4.1.-). Catalysed by GPI mannosyltransferase 2: PIGV (103086090).
6. (GlcN)1 (Ino(acyl)-P)1 (Man)2 <=> (GlcN)1 (Ino(acyl)-P)1 (Man)2 (EtN)1 (P)1. G13128 + Phosphatidylethanolamine <=> G00148 + 1,2-Diacyl-sn-glycerol (R12351, EC 2.7.-.-). Catalysed by GPI ethanolamine phosphate transferase 1: PIGN (103083501).
7. (GlcN)1 (Ino(acyl)-P)1 (Man)2 (EtN)1 (P)1 => (GlcN)1 (Ino(acyl)-P)1 (Man)3 (EtN)1 (P)1. Dolichyl phosphate D-mannose + G00148 <=> Dolichyl phosphate + G00149 (R05922, EC 2.4.1.-). Catalysed by GPI mannosyltransferase 3: PIGB (103081684).
8. (GlcN)1 (Ino(acyl)-P)1 (Man)3 (EtN)1 (P)1 => (GlcN)1 (Ino(acyl)-P)1 (Man)3 (EtN)2 (P)2. Phosphatidylethanolamine + G00149 <=> 1,2-Diacyl-sn-glycerol + G13044 (R08107, EC 2.7.-.-). Catalysed by GPI ethanolamine phosphate transferase 2/3 subunit F: PIGF (103085809); GPI ethanolamine phosphate transferase 3 subunit O: PIGO (103081043).
9. (GlcN)1 (Ino(acyl)-P)1 (Man)3 (EtN)2 (P)2 => (GlcN)1 (Ino(acyl)-P)1 (Man)3 (EtN)3 (P)3. Phosphatidylethanolamine + G13044 <=> 1,2-Diacyl-sn-glycerol + G13152 (R12702, EC 2.7.-.-). Catalysed by GPI ethanolamine phosphate transferase 2/3 subunit F: PIGF; ethanolamine phosphate transferase 2 subunit G: PIGG (103091338).

GPI-anchor remodeling (module M00983, complete in this genome):
1. C22970 => C22971. C22970 + H2O <=> C22971 + Hexadecanoic acid (R13398, EC 3.-.-.-). Catalysed by GPI inositol-deacylase: PGAP1 (103075675).
2. C22971 => C22963. C22971 + H2O <=> C22963 + Ethanolamine phosphate (R13399, EC 3.1.-.-). Catalysed by ethanolamine phosphate phosphodiesterase: MPPE1 (103071134).
3. C22963 => C22964. C22963 + H2O <=> C22964 + Unsaturated fatty acid (R13394, EC 3.1.1.-). Catalysed by post-GPI attachment to proteins factor 3: PGAP3 (103075206).
4. C22964 => C22965. C22964 + Stearoyl-CoA <=> C22965 + CoA (R13396, EC 2.3.1.-). Catalysed by post-GPI attachment to proteins factor 2: PGAP2 (103084534).

Further reactions:
* (GlcN)1 (Ino-P)1 => 6-(alpha-D-glucosaminyl)-1D-myo-inositol. G00144 + H2O <=> 6-(alpha-D-glucosaminyl)-1D-myo-inositol + Phosphatidate (R06623, EC 3.1.4.50). Catalysed by glycosylphosphatidylinositol phospholipase D: GPLD1 (103088629).
* Dolichyl phosphate D-mannose + (GlcN)1 (Ino(acyl)-P)1 (Man)3 (EtN)1 (P)1 => (GlcN)1 (Ino(acyl)-P)1 (Man)4 (EtN)1 (P)1. Dolichyl phosphate D-mannose + G00149 <=> Dolichyl phosphate + G00140 (R07129, EC 2.4.1.-). Catalysed by GPI mannosyltransferase 4: PIGZ (103088589).
* (GlcN)1 (Ino(acyl)-P)1 (Man)4 (EtN)1 (P)1 + Phosphatidylethanolamine => (GlcN)1 (Ino(acyl)-P)1 (Man)4 (EtN)2 (P)2. Phosphatidylethanolamine + G00140 <=> 1,2-Diacyl-sn-glycerol + G00141 (R05923, EC 2.7.-.-). Catalysed by GPI ethanolamine phosphate transferase 2/3 subunit F: PIGF; GPI ethanolamine phosphate transferase 3 subunit O: PIGO.
* (GlcN)1 (Ino(acyl)-P)1 (Man)4 (EtN)2 (P)2 + Phosphatidylethanolamine => (GlcN)1 (Ino(acyl)-P)1 (Man)4 (EtN)3 (P)3. Phosphatidylethanolamine + G00141 <=> 1,2-Diacyl-sn-glycerol + G00151 (R05924, EC 2.7.-.-). Catalysed by GPI ethanolamine phosphate transferase 2/3 subunit F: PIGF; ethanolamine phosphate transferase 2 subunit G: PIGG.
* C22972 => Hexadecanoic acid + C22966. C22972 + H2O <=> C22966 + Hexadecanoic acid (R12687, EC 3.-.-.-). Catalysed by GPI inositol-deacylase: PGAP1.
* C22966 => C22967. C22966 + H2O <=> C22967 + Unsaturated fatty acid (R13395, EC 3.1.1.-). Catalysed by post-GPI attachment to proteins factor 3: PGAP3.
* (GlcN)1 (Man)3 (EtN)2 (P)2 (protein)1 (Ino-P)1 => (GalNAc)1 (GlcN)1 (Man)3 (EtN)2 (P)2 (protein)1 (Ino-P)1. UDP-N-acetyl-D-galactosamine + G13046 <=> UDP + G13350 (R13390). Catalysed by post-GPI attachment to proteins factor 4: PGAP4 (103079860).
* (GalNAc)1 (GlcN)1 (Man)3 (EtN)2 (P)2 (protein)1 (Ino-P)1 => (Gal)1 (GalNAc)1 (GlcN)1 (Man)3 (EtN)2 (P)2 (protein)1 (Ino-P)1. UDP-D-galactose + G13350 <=> UDP + G13351 (R13391, EC 2.4.1.62). Catalysed by ganglioside galactosyltransferase: B3GALT4 (103073598).

Other genes on the map:
* GPAA1 (103082245): GPI-anchor transamidase subunit GAA1 [K05289]
* PIGK (103085161): GPI-anchor transamidase subunit K [K05290]
* PIGS (103079103): GPI-anchor transamidase subunit S [K05291]
* PIGT (103081621): GPI-anchor transamidase subunit T [K05292]
* PIGU (103089304): GPI-anchor transamidase subunit U [K05293]

Modules complete in this genome:
* GPI-anchor biosynthesis, core oligosaccharide (M00065)
* GPI-anchor remodeling (M00983)
